# Protein modification > protein folding > protein folding catalyst (Cyclophilin)

Organism: Dioscorea dumetorum
Source: MapMan bin assignment (PLAZA 5.0)

Genes assigned to this bin (29):
DDU512G0062, DDU539G0012, DDU483G0010, DDU587G0003, DDU526G0131, DDU405G0007, DDU479G0297, DDU914G0199, DDU689G0092, DDU512G0380, DDU776G0017, DDU835G0009, DDU314G0235, DDU002G0327, DDU521G0289, DDU002G0648, DDU801G0391, DDU509G0160, DDU892G0002, DDU027G0148, DDU541G0011, DDU613G0209, DDU895G0006, DDU002G0600, DDU150G0002,
DDU473G0183, DDU879G0381, DDU483G0009, DDU833G0010

Identifier: 18.13.1
Parent bin: Protein modification > protein folding
